Organism: Lachnellula subtilissima. Proteins placed by automatic annotation (unreviewed entries).

Member: glycine hydroxymethyltransferase (EC 2.1.2.1). Genes: cbs-2 (LSUB1_G005812, A0A8H8RFA1), for (LSUB1_G005558, A0A8H8RNA7)
  (6R)-5,10-methylene-5,6,7,8-tetrahydrofolate + glycine + H2O = (6S)-5,6,7,8-tetrahydrofolate + L-serine [RHEA:15481]
Other members. Genes: SPBC839.16 (LSUB1_G004901, A0A8H8RKE3), met11 (LSUB1_G002347, A0A8H8RTG3), met9 (LSUB1_G005348, A0A8H8U6P1)

Pathway: tetrahydrofolate interconversion (one-carbon metabolism) in Lachnellula subtilissima.
